Organism: Elaeis guineensis
Source: OilpalmCyc enzyme list, placed on PMN pathways by enzyme name (computationally predicted pathway/genome database)

Reaction steps:
1. S-adenosyl-L-methionine + 5-amino-1-(5-phospho-β-D-ribosyl)imidazole => 4-amino-2-methyl-5-(phosphooxymethyl)pyrimidine + 5'-deoxyadenosine + L-methionine + formate + carbon monoxide + 3 H+ (EC 4.1.99.17)
   enzyme: phosphomethylpyrimidine synthase, encoded by p5.00_sc00084_p0043
2. 4-amino-2-methyl-5-(phosphooxymethyl)pyrimidine + ATP => 4-amino-2-methyl-5-(diphosphooxymethyl)pyrimidine + ADP (EC 2.7.4.7)
   no enzyme is linked to this step in the database

Genes (1): p5.00_sc00084_p0043

This is the pathway 4-amino-2-methyl-5-diphosphomethylpyrimidine biosynthesis

Identifier: PWY-6890
Synonyms: HMP-PP biosynthesis
Pathway class: 4-amino-2-methyl-5-diphosphomethylpyrimidine biosynthesis
Part of: superpathway of thiamine diphosphate biosynthesis III (eukaryotes)
Linked pathways: 5-amino-1-(5-phospho-β-D-ribosyl)imidazole -> 5-Aminoimidazole Ribonucleotide Biosynthesis; 4-amino-2-methyl-5-(diphosphooxymethyl)pyrimidine -> thiamine diphosphate biosynthesis I (E. coli); 5-amino-1-(5-phospho-β-D-ribosyl)imidazole -> 5-aminoimidazole ribonucleotide biosynthesis I -> 5-aminoimidazole ribonucleotide biosynthesis II; 4-amino-2-methyl-5-(diphosphooxymethyl)pyrimidine -> thiamine diphosphate biosynthesis I (E. coli)
Evidence in the reference record: experimental

Summary (from the reference record of this pathway):
General Background Thiamin diphosphate, also known as vitamin B1, is known to play a fundamental role in energy metabolism. It is an essential cofactor for a variety of enzymes such as transketolase, pyruvate dehydrogenase, pyruvate decarboxylase, and α-ketoglutarate dehydrogenase [PMID 15326535]. Its discovery followed from the original early research on the anti-beriberi factor found in rice bran. Beriberi, a neurological disease, was particularly prevalent in Asia, where the refining of rice resulted in the removal of the thiamin-containing husk. Thiamin is synthesized de novo by microorganisms, plants and some lower eukaryotes (e.g. Plasmodium), but not by higher eukaryotes, which must obtain it through their diet. Thiamin biosynthesis is composed of the separate formation of the pyrimidine and thiazole moieties, which are subsequently coupled to form thiamine phosphate (see for example thiamine diphosphate biosynthesis II (Bacillus)). About This Pathway This pathway describes the synthesis of the pyrimidine moiety of thiamin. Starting with 5-amino-1-(5-phospho-β-D-ribosyl)imidazole, an intermdiate in purine biosynthesis, two enzymatic steps, catalyzed by ThiC and ThiD, produce 4-amino-2-methyl-5-(diphosphomethyl)pyrimidine. The first reaction is one of the most complicated rearrangement reactions known. The ThiC enzyme belongs to the radical SAM family, all members of which utilize S-adenosyl-L-methionine (SAM) to generate an 5'-deoxyadenosyl radical that in turn serves as an oxidant for a wide variety of enzymatic reactions [PMID 18953358]. The first stage of catalysis is the reduction of SAM to produce L-methionine and a 5-deoxyadenosyl radical, which is generated at the active site. The radical reacts directly with the substrate to catalyze a complex rearrangement reaction that includes two iterative hydrogen atom abstractions (which necessitates the regeneration of the radical following the first abstraction). C1' and C3' of the substrate, which are not inorporated into the product, are converted to formate and carbon monoxide, respectively [PMID 20886485]. The second enzyme, ThiD, is a simple kinase. It is a bifunctional enzyme, and can also phosphorylate 4-amino-2-methyl-5-pyrimidinemethanol, as a part of a thiamin salvage pathway (see thiamine salvage II) [PMID 14973012].
